AGORA 1.03 Melainabacterium MEL.A1: genome-scale metabolic model of Melainabacterium MEL.A1
AGORA reconstructs the metabolism of human gut microbes semi-automatically (Magnusdottir et al. 2017, PMID 27893703).

The model has 913 reactions, 835 metabolites and 406 genes. Metabolites by compartment: cytosol 723, extracellular space 112.

Subsystems (reactions, genes):
- Exchange/demand reaction: 123, 107
- Transport, extracellular: 107, 20
- Fatty acid synthesis: 104, 8
- Glycerophospholipid metabolism: 97, 9
- Nucleotide interconversion: 48, 21
- Cell wall biosynthesis: 30, 16
- Lipopolysaccharide biosynthesis: 30, 12
- Glycolysis/gluconeogenesis: 22, 21
- Folate metabolism: 20, 7
- Valine, leucine, and isoleucine metabolism: 18, 5
- Peptide metabolism: 18, 4
- Ubiquinone and other terpenoid-quinone biosynthesis: 17, 1
- NAD metabolism: 17, 9
- Pyrimidine synthesis: 17, 10
- Arginine and proline metabolism: 15, 13
- Terpenoid backbone biosynthesis: 15, 10
- Starch and sucrose metabolism: 14, 5
- Aminosugar metabolism: 12, 14
- Glycine, serine, alanine, and threonine metabolism: 12, 11
- Pentose phosphate pathway: 12, 10
- Vitamin B2 metabolism: 11, 8
- CoA synthesis: 10, 9
- Phenylalanine metabolism: 10, 10
- Pyrimidine catabolism: 10, 7
- Citric acid cycle: 9, 6
- Lysine metabolism: 8, 8
- Pyruvate metabolism: 8, 12
- Methionine and cysteine metabolism: 8, 6
- Purine synthesis: 7, 4
- Fructose and mannose metabolism: 7, 4
- Purine catabolism: 7, 4
- Biotin metabolism: 6, 8
- Vitamin B6 metabolism: 5, 4
- Vitamin B12 metabolism: 5, 0
- Nucleotide salvage pathway: 4, 3
- Cholesterol metabolism: 4, 3
- Pentose and glucuronate interconversions: 3, 3
- Alanine and aspartate metabolism: 3, 4
- Glutathione metabolism: 3, 6
- Reactions with no subsystem: 3, 5
- Urea cycle: 3, 3
- Glutamate metabolism: 3, 3
- Propanoate metabolism: 2, 5
- Fatty acid oxidation: 2, 3
- Tryptophan metabolism: 2, 1
- Nucleotide sugar metabolism: 2, 3
- Galactose metabolism: 2, 3
- Glyoxylate and dicarboxylate metabolism: 2, 2
- Tyrosine metabolism: 2, 1
- Thiamine metabolism: 2, 1
- beta-Alanine metabolism: 1, 1
- Aminobenzoate degradation: 1, 1
- Heme synthesis: 1, 1
- tRNA Charging: 1, 1
- Tetrahydrobiopterin metabolism: 1, 1
- Miscellaneous: 1, 1
- Biosynthesis of siderophore group nonribosomal peptides: 1, 1
- Histidine metabolism: 1, 1
- Unassigned: 1, 1
- Lipoate metabolism: 1, 1
- ROS detoxification: 1, 1
- Sulfur metabolism: 1, 1

Biomass reaction biomass345: 0.0030965 10-Formyltetrahydrofolate + 0.0030965 2-Demethylmenaquinone 8 + 0.0030965 5-Methyltetrahydrofolate + 0.0030965 acyl carrier protein + 0.025011 Peptidoglycan polymer (n subunits) + 0.0030965 Adenosylcobalamin + 0.42793 L-alanine + 0.0030965 S-Adenosyl-L-methionine + 0.2467 L-argininium(1+) + 0.20083 L-asparagine + 0.20083 L-aspartate(1-) + 40.1102 ATP + 0.0030965 calcium(2+) + 0.0030965 Chloride + 0.010648 cardiolipin (tetraoctadecanoyl, n-C18:0) + 0.010648 cardiolipin (14-methyl-hexadecanoyl, anteiso-C17) + 0.010648 cardiolipin (15-methyl-hexadecanoyl, iso-C17) + 0.0030965 Coenzyme A + 0.0030965 Co2+ + 0.025011 core oligosaccharide lipid A + 0.084104 CTP + 0.0030965 Cu2+ + 0.076146 L-cysteine + 0.016021 dATP + 0.016021 dCTP + 0.016021 dGTP + DNA replication + 0.016021 dTTP + 0.0030965 Flavin adenine dinucleotide oxidized + 0.0030965 Fe2+ + 0.0030965 Fe3+ + 0.21909 L-glutamine + 0.21909 L-glutamate(1-) + 0.50987 Glycine + 0.0030965 Reduced glutathione + 0.13541 GTP + 35.5403 Water + 0.079264 L-histidine + 0.2418 L-isoleucine + 0.0030965 potassium + 0.37539 L-leucine + 0.28544 L-lysinium(1+) + 0.1278 L-methionine + 0.0030965 magnesium + 0.0030965 Mn2+ + 0.0030965 Menaquinone 8 + 0.0030965 Nicotinamide adenine dinucleotide + 0.0030965 Nicotinamide adenine dinucleotide phosphate + 0.010648 phosphatidylethanolamine (dioctadecanoyl, n-C18:0) + 0.010648 Phosphatidylethanolamine (14-methyl-hexadecanoyl, anteiso-C17) + 0.010648 Phosphatidylethanolamine (15-methyl-hexadecanoyl, iso-C17) + 0.010648 Phosphatidylglycerol (dioctadecanoyl, n-C18:0) + 0.010648 Phosphatidylglycerol (14-methyl-hexadecanoyl, anteiso-C17) + 0.010648 Phosphatidylglycerol (15-methyl-hexadecanoyl, iso-C17) + 0.15452 L-phenylalanine + 0.0030965 Protoheme + 0.18435 L-proline + Protein biosynthesis + 0.0030965 Putrescine + 0.0030965 Pyridoxal 5-phosphate + 0.0030965 Ubiquinone-8 + 0.0030965 Riboflavin + RNA transcription + 0.17946 L-serine + 0.0030965 Siroheme + 0.0030965 sulfate + 0.0030965 Spermidine + 0.0030965 5,6,7,8-Tetrahydrofolate + 0.0030965 Thiamine diphosphate + 0.21107 L-threonine + 0.047202 L-tryptophan + 0.12068 L-tyrosine + 0.025011 Undecaprenyl diphosphate + 0.090832 UTP + 0.35223 L-valine + 0.0030965 Zinc => 0.025011 Peptidoglycan polymer (n-1 subunits) + 40 ADP + 0.0030965 apoprotein + Produced biomass + 0.0030965 Cobinamide + 0.0030965 5,6-Dimethylbenzimidazole + 40 proton + 39.9969 hydrogenphosphate + 0.4846 Diphosphate